Integrated stress response (ISR) signaling pathway - Pyxidicoccus parkwayensis
KEGG pathway ppak04156
Organism: Pyxidicoccus parkwayensis (Prokaryotes > Bacteria > Myxococcota > Pyxidicoccus)
The steps and any description are KEGG's general ones. This genome's genes are matched to them by orthology.
Only part of this genome's gene assignments is listed here.
Class: Cellular Processes > Cell growth and death

[Genes]
groL (JY651_07170): chaperonin GroEL [K04077; EC 5.6.1.7]
groL (JY651_09830): chaperonin GroEL [K04077; EC 5.6.1.7]
